FMN biosynthesis in Comamonas terrigena

Class: Cofactor biosynthesis. Proteins placed by automatic annotation (unreviewed entries).

Sub-pathway: FMN from riboflavin (ATP route)
Step 1 of 1: riboflavin kinase (EC 2.7.1.26); FAD synthase (EC 2.7.7.2). Genes: CRM82_07245 (A0A2A7UT65)
  riboflavin + ATP = FMN + ADP + H(+) [RHEA:14357]
  FMN + ATP + H(+) = FAD + diphosphate [RHEA:17237]
